MapMan bin: DNA damage response > nucleotide excision repair (NER) > multi-functional TFIIh complex > CAK kinase module
Species: Brassica napus
Database: MapMan bin assignment (PLAZA 5.0)
Identifier: 14.6.3.1
Parent bin: DNA damage response > nucleotide excision repair (NER) > multi-functional TFIIh complex
Child terms with annotated genes: DNA damage response > nucleotide excision repair (NER) > multi-functional TFIIh complex > CAK kinase module > scaffolding subunit TFB3 (4); DNA damage response > nucleotide excision repair (NER) > multi-functional TFIIh complex > CAK kinase module > cyclin subunit (6); DNA damage response > nucleotide excision repair (NER) > multi-functional TFIIh complex > CAK kinase module > cyclin-dependent kinase subunit (8)

DNA damage response > nucleotide excision repair (NER) > multi-functional TFIIh complex > CAK kinase module > scaffolding subunit TFB3 (4):
A03p60360, A08p19060, C03p88490, C07p58230

DNA damage response > nucleotide excision repair (NER) > multi-functional TFIIh complex > CAK kinase module > cyclin subunit (6):
C07p40950, A09p05360, C09p05840, C02p58190, A06p37400, A02p38680

DNA damage response > nucleotide excision repair (NER) > multi-functional TFIIh complex > CAK kinase module > cyclin-dependent kinase subunit (8):
- C08p43560
- C06p40130
- A08p30590
- A09p60120
- C06p47790
- A07p33580
- A07p39550
- C08p18320
